Organism: Marinomonas polaris DSM 16579. Proteins placed by automatic annotation (unreviewed entries).

Member: chorismate lyase (EC 4.1.3.40). Genes: ubiC (SAMN02745753_01808, A0A1M5B390)
  chorismate = 4-hydroxybenzoate + pyruvate [RHEA:16505]
Member: 4-hydroxybenzoate polyprenyltransferase (EC 2.5.1.39). Genes: ubiA (SAMN02745753_01807, A0A1M5B3X4)
  all-trans-octaprenyl diphosphate + 4-hydroxybenzoate = 4-hydroxy-3-(all-trans-octaprenyl)benzoate + diphosphate [RHEA:27782]
Member: 2-methoxy-6-polyprenyl-1,4-benzoquinol methylase (EC 2.1.1.201); demethylmenaquinone methyltransferase (EC 2.1.1.163). Genes: ubiE (SAMN02745753_01359, A0A1M4YYM1)
  a 2-methoxy-6-(all-trans-polyprenyl)benzene-1,4-diol + S-adenosyl-L-methionine = a 5-methoxy-2-methyl-3-(all-trans-polyprenyl)benzene-1,4-diol + S-adenosyl-L-homocysteine + H(+) [RHEA:28286]
  a 2-demethylmenaquinol + S-adenosyl-L-methionine = a menaquinol + S-adenosyl-L-homocysteine + H(+) [RHEA:42640]
Member: 3-demethylubiquinol 3-O-methyltransferase (EC 2.1.1.64); 2-polyprenyl-6-hydroxyphenol methylase (EC 2.1.1.222). Genes: ubiG (SAMN02745753_02384, A0A1M5DGF5)
  a 3-demethylubiquinol + S-adenosyl-L-methionine = a ubiquinol + S-adenosyl-L-homocysteine + H(+) [RHEA:44380]
  a 3-(all-trans-polyprenyl)benzene-1,2-diol + S-adenosyl-L-methionine = a 2-methoxy-6-(all-trans-polyprenyl)phenol + S-adenosyl-L-homocysteine + H(+) [RHEA:31411]
Member: 3-demethoxyubiquinol 3-hydroxylase (EC 1.14.99.60). Genes: coq7 (SAMN02745753_00517, A0A1M4UYT0)
  a 5-methoxy-2-methyl-3-(all-trans-polyprenyl)benzene-1,4-diol + AH2 + O2 = a 3-demethylubiquinol + A + H2O [RHEA:50908]
Other members. Genes: ubiB (SAMN02745753_01358, A0A1M4YZ71), ubiK (SAMN02745753_03155, A0A1M5GN22), ubiJ (SAMN02745753_03370, A0A1M5HGG2), SAMN02745753_04043 (A0A1M5KEQ4)

Pathway: ubiquinone biosynthesis (cofactor biosynthesis) in Marinomonas polaris DSM 16579.
